FMN biosynthesis in Paracoccus sanguinis

Class: Cofactor biosynthesis. Proteins placed by automatic annotation (unreviewed entries).

Sub-pathway: FMN from riboflavin (ATP route)
Step 1 of 1: riboflavin kinase (EC 2.7.1.26); FAD synthase (EC 2.7.7.2). Genes: SAMN05444276_103103 (A0A1H2ZIP3)
  riboflavin + ATP = FMN + ADP + H(+) [RHEA:14357]
  FMN + ATP + H(+) = FAD + diphosphate [RHEA:17237]
